Prostaglandin biosynthesis in Chondrus crispus

Class: Lipid metabolism. Proteins placed by automatic annotation (unreviewed entries).

Member: prostaglandin-E synthase (EC 5.3.99.3). Genes: CHC_T00007112001 (R7QQ89)
  prostaglandin H2 = prostaglandin E2 [RHEA:12893]
  prostaglandin H2 = (12S)-hydroxy-(5Z,8E,10E)-heptadecatrienoate + malonaldehyde [RHEA:48644]
